L-lysine biosynthesis via DAP pathway in Serinicoccus hydrothermalis

Class: Amino-acid biosynthesis. Proteins placed by automatic annotation (unreviewed entries).

Sub-pathway: (S)-tetrahydrodipicolinate from L-aspartate
Step 1 of 4: aspartate kinase (EC 2.7.2.4). Genes: SGUI_3155 (A0A1B1NGM1)
  L-aspartate + ATP = 4-phospho-L-aspartate + ADP [RHEA:23776]
Step 2 of 4: aspartate-semialdehyde dehydrogenase (EC 1.2.1.11). Genes: asd (SGUI_3154, A0A1B1NGK7)
  L-aspartate 4-semialdehyde + phosphate + NADP(+) = 4-phospho-L-aspartate + NADPH + H(+) [RHEA:24284]
Step 3 of 4: 4-hydroxy-tetrahydrodipicolinate synthase (EC 4.3.3.7). Genes: dapA (SGUI_2377, A0A1B1NEE0)
  L-aspartate 4-semialdehyde + pyruvate = (2S,4S)-4-hydroxy-2,3,4,5-tetrahydrodipicolinate + H2O + H(+) [RHEA:34171]

Sub-pathway: LL-2,6-diaminopimelate from (S)-tetrahydrodipicolinate (succinylase route)
Step 3 of 3: succinyl-diaminopimelate desuccinylase (EC 3.5.1.18). Genes: SGUI_0404 (A0A1B1N8P1)
  N-succinyl-(2S,6S)-2,6-diaminopimelate + H2O = (2S,6S)-2,6-diaminopimelate + succinate [RHEA:22608]
